A KEGG organism pathway
Organism: Woeseia oceani (Prokaryotes > Bacteria > other Gammaproteobacteria > Woeseia)
The steps and any description are KEGG's general ones. This genome's genes are matched to them by orthology.

## Interactions and regulation (reference wiring, genes placed by orthology)
* Key: -> activation, -| inhibition, => induced expression, =| repressed expression, --- binding, -+- dissociation, ..> indirect effect, -/- lost interaction, ... state change.
* BA177_05325 [penP] group (BA177_05325 [penP], BA177_16110 [penP], BA177_10480 [penP], BA177_01765 [penP]) -| beta-Lactam antibiotics
* beta-Lactam antibiotics -| BA177_17915 [mrcA]; BA177_12605 [mrdA]; BA177_14190 [ftsI]; the complex of BA177_03995 [acrB]/BA177_16870 [acrB]/BA177_01950 [acrB] + BA177_03990 [acrA]/BA177_16875 [acrA]/BA177_02775 [acrA] + BA177_14450 [tolC] group (BA177_14450 [tolC], BA177_04280 [tolC], BA177_16865 [oprM], BA177_01955 [oprM])
* beta-Lactam antibiotics -> BA177_00785 [ampG]/BA177_01835 [ampG]; oppB/BA177_00045 [oppA]/BA177_00055 [oppC] (indirect effect)
* oppB/BA177_00045 [oppA]/BA177_00055 [oppC] -> BA177_07830 [nagZ] (indirect effect)
* BA177_00785 [ampG]/BA177_01835 [ampG] -> BA177_07830 [nagZ] (indirect effect)
* BA177_10940 [bla2] -| beta-Lactam antibiotics

## Genes
* BA177_00785: hypothetical protein [K08218]
* BA177_01835: MFS transporter [K08218]
* BA177_07830: beta-N-acetylhexosaminidase [K01207; EC 3.2.1.52]
* BA177_00045: hypothetical protein [K15580]
* oppB (BA177_00050): oligopeptide transporter permease [K15581]
* BA177_00055: peptide ABC transporter permease [K15582]
* BA177_05325: hypothetical protein [K17836; EC 3.5.2.6]
* BA177_16110: hypothetical protein [K17836; EC 3.5.2.6]
* BA177_10480: hypothetical protein [K17836; EC 3.5.2.6]
* BA177_01765: hypothetical protein [K17836; EC 3.5.2.6]
* BA177_03990: hypothetical protein [K03585]
* BA177_16875: hypothetical protein [K03585]
* BA177_02775: hypothetical protein [K03585]
* BA177_03995: multidrug transporter AcrB [K18138]
* BA177_16870: RND transporter [K18138]
* BA177_01950: multidrug efflux RND transporter permease [K18138]
* BA177_16865: hypothetical protein [K18139]
* BA177_01955: RND transporter [K18139]
* BA177_14450: hypothetical protein [K12340]
* BA177_04280: hypothetical protein [K12340]
* BA177_17915: hypothetical protein [K05366; EC 2.4.99.28, 3.4.16.4]
* BA177_12605: penicillin-binding protein 2 [K05515; EC 3.4.16.4]
* BA177_14190: cell division protein [K03587; EC 3.4.16.4]
* BA177_10940: hypothetical protein [K17837; EC 3.5.2.6]

The pathway described above: beta-Lactam resistance - Woeseia oceani
KEGG pathway woc01501
Class: Human Diseases > Drug resistance: antimicrobial
